GMP biosynthesis in Oceanibaculum indicum P24

Class: Purine metabolism. Proteins placed by automatic annotation (unreviewed entries).

Sub-pathway: GMP from XMP (L-Gln route)
Step 1 of 1: GMP synthase (glutamine-hydrolyzing) (EC 6.3.5.2). Genes: guaA (P24_08936, K2IZN0)
  XMP + L-glutamine + ATP + H2O = GMP + L-glutamate + AMP + diphosphate + 2 H(+) [RHEA:11680]
